EMBL GEMs Magnetococcus marinus MC 1: Coenzymes and prosthetic groups
Organism: Magnetococcus marinus MC 1
4 reactions and 3 genes.
The model file names no subsystems; reactions are grouped by the subsystem or pathway that their identifiers have in BiGG, VMH, KEGG or MetaCyc, so a group may be only a fragment of its pathway.

reaction | equation | compartment | EC | gene rule | PMID
Biotin synthase | Dethiobiotin + 2 Sulfur -> Biotin + H+ + Hydrogen sulfide | cytosol | 2.8.1.6 | WP_011711737.1 | -
Uroporphyrinogen methyltransferase | 2 S-Adenosyl-L-methionine + Uroporphyrinogen III -> 2 S-Adenosyl-L-homocysteine + 2 H+ + Dihydrosirohydrochlorin | cytosol | 2.1.1.107 | WP_011713847.1 | -
Sirohydrochlorin dehydrogenase  NAD | NAD+ + Dihydrosirohydrochlorin -> H+ + NADH + Sirohydrochlorin | cytosol | 1.3.1.76 | - | -
Sirohydrochlorin ferrochetalase | Fe2+ + Sirohydrochlorin -> 2 H+ + Siroheme | cytosol | 4.99.1.4 | WP_011714688.1 | -